Organism: Nocardia fluminea. Proteins placed by automatic annotation (unreviewed entries).

Member: phosphoenolpyruvate carboxykinase (GTP) (EC 4.1.1.32). Genes: pckG (ATK86_3238, A0A2N3VB86)
  oxaloacetate + GTP = phosphoenolpyruvate + GDP + CO2 [RHEA:10388]
Member: fructose-bisphosphatase (EC 3.1.3.11). Genes: ATK86_4231 (A0A2N3VDX9)
  beta-D-fructose 1,6-bisphosphate + H2O = beta-D-fructose 6-phosphate + phosphate [RHEA:11064]
Member: glucose-6-phosphate isomerase (EC 5.3.1.9). Genes: pgi (ATK86_3824, A0A2N3VCU7)
  alpha-D-glucose 6-phosphate = beta-D-fructose 6-phosphate [RHEA:11816]
Member: triose-phosphate isomerase (EC 5.3.1.1). Genes: tpiA (ATK86_5849, A0A2N3VIE8)
  D-glyceraldehyde 3-phosphate = dihydroxyacetone phosphate [RHEA:18585]
Member: pyruvate carboxylase (EC 6.4.1.1). Genes: ATK86_4871 (A0A2N3VFM7)
  hydrogencarbonate + pyruvate + ATP = oxaloacetate + ADP + phosphate + H(+) [RHEA:20844]

Pathway: gluconeogenesis (carbohydrate biosynthesis) in Nocardia fluminea.
